EMBL GEMs Pontibacillus chungwhensis BH030062: Glycerophospholipid metabolism
Organism: Pontibacillus chungwhensis BH030062
93 reactions and 12 genes.
The model file names no subsystems; reactions are grouped by the subsystem or pathway that their identifiers have in BiGG, VMH, KEGG or MetaCyc, so a group may be only a fragment of its pathway.

1. Acyl-(acyl carrier protein):phosphate acyltransferase (C12:0)
   Dodecanoyl-ACP (n-C12:0ACP) + H+ + Phosphate -> Acyl carrier protein + Dodecanoly-phosphate (n-C12:0)  (cytosol)
   Genes: WP_036778611.1

2. Acyl-phosphate:glycerol-3-phosphate acyltransferase (C12:0)
   Dodecanoly-phosphate (n-C12:0) + Glycerol 3-phosphate -> 1-dodecanoyl-sn-glycerol 3-phosphate + H+ + Phosphate  (cytosol)
   Genes: WP_036778982.1

3. 1-tetradecanoyl-sn-glycerol 3-phosphate O-acyltransferase (n-C12:0), EC 2.3.1.51
   1-dodecanoyl-sn-glycerol 3-phosphate + Dodecanoyl-ACP (n-C12:0ACP) -> Acyl carrier protein + 1,2-didodecanoyl-sn-glycerol 3-phosphate  (cytosol)

4. CDP-diacylglycerol synthetase (n-C12:0), EC 2.7.7.41
   CTP + H+ + 1,2-didodecanoyl-sn-glycerol 3-phosphate -> CDP-1,2-didodecanoylglycerol + Diphosphate  (cytosol)
   Genes: WP_036781975.1 or WP_036784401.1

5. Phosphatidylglycerol synthase (n-C12:0), EC 2.7.8.5
   CDP-1,2-didodecanoylglycerol + Glycerol 3-phosphate -> CMP + H+ + Phosphatidylglycerophosphate (didodecanoyl, n-C12:0)  (cytosol)

6. Phosphatidylglycerol phosphate phosphatase (n-C14:0), EC 3.1.3.27
   H2O + Phosphatidylglycerophosphate (didodecanoyl, n-C12:0) -> Phosphatidylglycerol (didodecanoyl, n-C12:0) + Phosphate  (cytosol)

7. Acylphosphatase (C12:0)
   Dodecanoly-phosphate (n-C12:0) + H2O -> Dodecanoate (n-C12:0) + 2 H+ + Phosphate  (cytosol)
   Genes: WP_036779180.1

8. 2-acyl-glycerophospho-ethanolamine acyltransferase (n-C12:0)
   2-Acyl-sn-glycero-3-phosphoethanolamine (n-C12:0) + ATP + Dodecanoate (n-C12:0) -> AMP + Phosphatidylethanolamine (didodecanoyl, n-C12:0) + Diphosphate  (cytosol)
   Genes: WP_052114935.1

9. Acyl-(acyl carrier protein):phosphate acyltransferase (C14:0)
   H+ + Myristoyl-ACP (n-C14:0ACP) + Phosphate -> Acyl carrier protein + Tetradecanoyl-phosphate (n-C14:0)  (cytosol)
   Genes: WP_036778611.1

10. Acyl-phosphate:glycerol-3-phosphate acyltransferase (C14:0)
   Glycerol 3-phosphate + Tetradecanoyl-phosphate (n-C14:0) -> 1-tetradecanoyl-sn-glycerol 3-phosphate + H+ + Phosphate  (cytosol)
   Genes: WP_036778982.1

11. 1-tetradecanoyl-sn-glycerol 3-phosphate O-acyltransferase (n-C14:0), EC 2.3.1.51
   1-tetradecanoyl-sn-glycerol 3-phosphate + Myristoyl-ACP (n-C14:0ACP) -> Acyl carrier protein + 1,2-ditetradecanoyl-sn-glycerol 3-phosphate  (cytosol)

12. CDP-diacylglycerol synthetase (n-C14:0), EC 2.7.7.41
   CTP + H+ + 1,2-ditetradecanoyl-sn-glycerol 3-phosphate -> CDP-1,2-ditetradecanoylglycerol + Diphosphate  (cytosol)
   Genes: WP_036781975.1 or WP_036784401.1

13. Phosphatidylglycerol synthase (n-C14:0)
   CDP-1,2-ditetradecanoylglycerol + Glycerol 3-phosphate -> CMP + H+ + Phosphatidylglycerophosphate (ditetradecanoyl, n-C14:0)  (cytosol)

14. Phosphatidylglycerol phosphate phosphatase (n-C14:0)
   H2O + Phosphatidylglycerophosphate (ditetradecanoyl, n-C14:0) -> Phosphatidylglycerol (ditetradecanoyl, n-C14:0) + Phosphate  (cytosol)

15. Acylphosphatase (C14:0)
   H2O + Tetradecanoyl-phosphate (n-C14:0) -> 2 H+ + Phosphate + Tetradecanoate (n-C14:0)  (cytosol)
   Genes: WP_036779180.1

16. 2-acyl-glycerophospho-ethanolamine acyltransferase (n-C14:0)
   2-Acyl-sn-glycero-3-phosphoethanolamine (n-C14:0) + ATP + Tetradecanoate (n-C14:0) -> AMP + Phosphatidylethanolamine (ditetradecanoyl, n-C14:0) + Diphosphate  (cytosol)
   Genes: WP_052114935.1

17. Acyl-(acyl carrier protein):phosphate acyltransferase (C14:1)
   H+ + Phosphate + Cis-tetradec-7-enoyl-[acyl-carrier protein] (n-C14:1) -> Acyl carrier protein + Tetradecanoyl-phosphate (n-C14:1)  (cytosol)
   Genes: WP_036778611.1

18. Acylphosphatase (C14:1)
   H2O + Tetradecanoyl-phosphate (n-C14:1) -> 2 H+ + Phosphate + Tetradecenoate (n-C14:1)  (cytosol)
   Genes: WP_036779180.1

19. 2-acyl-glycerophospho-ethanolamine acyltransferase (n-C14:1)
   2-Acyl-sn-glycero-3-phosphoethanolamine (n-C14:1) + ATP + Tetradecenoate (n-C14:1) -> AMP + Phosphatidylethanolamine (ditetradec-7-enoyl, n-C14:1) + Diphosphate  (cytosol)
   Genes: WP_052114935.1

20. 2-acyl-glycerophospho-glycerol acyltransferase (n-C14:1)
   2-Acyl-sn-glycero-3-phosphoglycerol (n-C14:1) + ATP + Tetradecenoate (n-C14:1) -> AMP + Phosphatidylglycerol (ditetradec-7-enoyl, n-C14:1) + Diphosphate  (cytosol)
   Genes: WP_052114935.1

21. Acyl-(acyl carrier protein):phosphate acyltransferase (C16:0)
   H+ + Palmitoyl-ACP (n-C16:0ACP) + Phosphate -> Acyl carrier protein + Hexadecanoyl-phosphate (n-C16:0)  (cytosol)
   Genes: WP_036778611.1

22. Acyl-phosphate:glycerol-3-phosphate acyltransferase (C16:0)
   Glycerol 3-phosphate + Hexadecanoyl-phosphate (n-C16:0) -> 1-hexadecanoyl-sn-glycerol 3-phosphate + H+ + Phosphate  (cytosol)
   Genes: WP_036778982.1

23. 1-hexadecanoyl-sn-glycerol 3-phosphate O-acyltransferase (n-C16:0), EC 2.3.1.51
   1-hexadecanoyl-sn-glycerol 3-phosphate + Palmitoyl-ACP (n-C16:0ACP) -> Acyl carrier protein + 1,2-dihexadecanoyl-sn-glycerol 3-phosphate  (cytosol)
   Genes: WP_036779451.1

24. CDP-diacylglycerol synthetase (n-C16:0), EC 2.7.7.41
   CTP + H+ + 1,2-dihexadecanoyl-sn-glycerol 3-phosphate -> CDP-1,2-dihexadecanoylglycerol + Diphosphate  (cytosol)
   Genes: WP_036781975.1 or WP_036784401.1

25. Phosphatidylserine syntase (n-C16:0), EC 2.7.8.8
   CDP-1,2-dihexadecanoylglycerol + L-Serine -> CMP + H+ + Phosphatidylserine (dihexadecanoyl, n-C16:0)  (cytosol)

26. Phosphatidylserine decarboxylase (n-C16:0), EC 4.1.1.65
   H+ + Phosphatidylserine (dihexadecanoyl, n-C16:0) -> CO2 + Phosphatidylethanolamine (dihexadecanoyl, n-C16:0)  (cytosol)

27. Acylphosphatase (C16:0)
   H2O + Hexadecanoyl-phosphate (n-C16:0) -> 2 H+ + Hexadecanoate (n-C16:0) + Phosphate  (cytosol)
   Genes: WP_036779180.1

28. 2-acyl-glycerophospho-ethanolamine acyltransferase (n-C16:0), EC 2.3.1.40
   2-Acyl-sn-glycero-3-phosphoethanolamine (n-C16:0) + ATP + Hexadecanoate (n-C16:0) -> AMP + Phosphatidylethanolamine (dihexadecanoyl, n-C16:0) + Diphosphate  (cytosol)
   Genes: WP_052114935.1

29. 2-acyl-glycerophospho-glycerol acyltransferase (n-C16:0)
   2-Acyl-sn-glycero-3-phosphoglycerol (n-C16:0) + ATP + Hexadecanoate (n-C16:0) -> AMP + Phosphatidylglycerol (dihexadecanoyl, n-C16:0) + Diphosphate  (cytosol)
   Genes: WP_052114935.1

30. Acyl-(acyl carrier protein):phosphate acyltransferase (C16:1)
   H+ + Cis-hexadec-9-enoyl-[acyl-carrier protein] (n-C16:1) + Phosphate -> Acyl carrier protein + Hexadecanoyl-phosphate (n-C16:1)  (cytosol)
   Genes: WP_036778611.1

31. Acyl-phosphate:glycerol-3-phosphate acyltransferase (C16:1)
   Glycerol 3-phosphate + Hexadecanoyl-phosphate (n-C16:1) -> 1-hexadec-9-enoyl-sn-glycerol 3-phosphate + H+ + Phosphate  (cytosol)
   Genes: WP_036778982.1

32. 1-hexadec-7-enoyl-sn-glycerol 3-phosphate O-acyltransferase (n-C16:1), EC 2.3.1.51
   1-hexadec-9-enoyl-sn-glycerol 3-phosphate + Cis-hexadec-9-enoyl-[acyl-carrier protein] (n-C16:1) -> Acyl carrier protein + 1,2-dihexadec-9-enoyl-sn-glycerol 3-phosphate  (cytosol)
   Genes: WP_036779451.1

33. CDP-diacylglycerol synthetase (n-C16:1), EC 2.7.7.41
   CTP + H+ + 1,2-dihexadec-9-enoyl-sn-glycerol 3-phosphate -> CDP-1,2-dihexadec-9-enoylglycerol + Diphosphate  (cytosol)
   Genes: WP_036781975.1 or WP_036784401.1

34. CDP-Diacylglycerol pyrophostatase (n-C16:1), EC 3.6.1.26
   CDP-1,2-dihexadec-9-enoylglycerol + H2O -> CMP + 2 H+ + 1,2-dihexadec-9-enoyl-sn-glycerol 3-phosphate  (cytosol)

35. Acylphosphatase (C16:1)
   H2O + Hexadecanoyl-phosphate (n-C16:1) -> 2 H+ + Hexadecenoate (n-C16:1) + Phosphate  (cytosol)
   Genes: WP_036779180.1

36. 2-acyl-glycerophospho-ethanolamine acyltransferase (n-C16:1)
   2-Acyl-sn-glycero-3-phosphoethanolamine (n-C16:1) + ATP + Hexadecenoate (n-C16:1) -> AMP + Phosphatidylethanolamine (dihexadec-9enoyl, n-C16:1) + Diphosphate  (cytosol)
   Genes: WP_052114935.1

37. Acyl-(acyl carrier protein):phosphate acyltransferase (C18:0)
   H+ + Octadecanoyl-ACP (n-C18:0ACP) + Phosphate -> Acyl carrier protein + Octadecanoyl-phosphate (n-C18:0)  (cytosol)
   Genes: WP_036778611.1

38. Acyl-phosphate:glycerol-3-phosphate acyltransferase (C18:0)
   Glycerol 3-phosphate + Octadecanoyl-phosphate (n-C18:0) -> 1-octadecanoyl-sn-glycerol 3-phosphate + H+ + Phosphate  (cytosol)
   Genes: WP_036778982.1

39. 1-octadecanoyl-sn-glycerol 3-phosphate O-acyltransferase (n-C18:0), EC 2.3.1.51
   1-octadecanoyl-sn-glycerol 3-phosphate + Octadecanoyl-ACP (n-C18:0ACP) -> Acyl carrier protein + 1,2-dioctadecanoyl-sn-glycerol 3-phosphate  (cytosol)
   Genes: WP_036779451.1

40. CDP-diacylglycerol synthetase (n-C18:0), EC 2.7.7.41
   CTP + H+ + 1,2-dioctadecanoyl-sn-glycerol 3-phosphate -> CDP-1,2-dioctadecanoylglycerol + Diphosphate  (cytosol)
   Genes: WP_036781975.1 or WP_036784401.1

41. Phosphatidylserine syntase (n-C18:0), EC 2.7.8.8
   CDP-1,2-dioctadecanoylglycerol + L-Serine -> CMP + H+ + Phosphatidylserine (dioctadecanoyl, n-C18:0)  (cytosol)

42. Phosphatidylserine decarboxylase (n-C18:0), EC 4.1.1.65
   H+ + Phosphatidylserine (dioctadecanoyl, n-C18:0) -> CO2 + Phosphatidylethanolamine (dioctadecanoyl, n-C18:0)  (cytosol)

43. Acylphosphatase (C18:0)
   H2O + Octadecanoyl-phosphate (n-C18:0) -> 2 H+ + Octadecanoate (n-C18:0) + Phosphate  (cytosol)
   Genes: WP_036779180.1

44. 2-acyl-glycerophospho-ethanolamine acyltransferase (n-C18:0), EC 2.3.1.40
   2-Acyl-sn-glycero-3-phosphoethanolamine (n-C18:0) + ATP + Octadecanoate (n-C18:0) -> AMP + Phosphatidylethanolamine (dioctadecanoyl, n-C18:0) + Diphosphate  (cytosol)
   Genes: WP_052114935.1

45. 2-acyl-glycerophospho-glycerol acyltransferase (n-C18:0)
   2-Acyl-sn-glycero-3-phosphoglycerol (n-C18:0) + ATP + Octadecanoate (n-C18:0) -> AMP + Phosphatidylglycerol (dioctadecanoyl, n-C18:0) + Diphosphate  (cytosol)
   Genes: WP_052114935.1

46. Acyl-(acyl carrier protein):phosphate acyltransferase (C18:1)
   H+ + Cis-octadec-11-enoyl-[acyl-carrier protein] (n-C18:1) + Phosphate -> Acyl carrier protein + Octadecanoyl-phosphate (n-C18:1)  (cytosol)
   Genes: WP_036778611.1

47. Acyl-phosphate:glycerol-3-phosphate acyltransferase (C18:1)
   Glycerol 3-phosphate + Octadecanoyl-phosphate (n-C18:1) -> 1-octadec-11-enoyl-sn-glycerol 3-phosphate + H+ + Phosphate  (cytosol)
   Genes: WP_036778982.1

48. 1-octadec-7-enoyl-sn-glycerol 3-phosphate O-acyltransferase (n-C18:1), EC 2.3.1.51
   1-octadec-11-enoyl-sn-glycerol 3-phosphate + Cis-octadec-11-enoyl-[acyl-carrier protein] (n-C18:1) -> Acyl carrier protein + 1,2-dioctadec-11-enoyl-sn-glycerol 3-phosphate  (cytosol)
   Genes: WP_036779451.1

49. CDP-diacylglycerol synthetase (n-C18:1), EC 2.7.7.41
   CTP + H+ + 1,2-dioctadec-11-enoyl-sn-glycerol 3-phosphate -> CDP-1,2-dioctadec-11-enoylglycerol + Diphosphate  (cytosol)
   Genes: WP_036781975.1 or WP_036784401.1

50. Phosphatidylglycerol synthase (n-C18:1), EC 2.7.8.5
   CDP-1,2-dioctadec-11-enoylglycerol + Glycerol 3-phosphate -> CMP + H+ + Phosphatidylglycerophosphate (dioctadec-11-enoyl, n-C18:1)  (cytosol)

51. Phosphatidylglycerol phosphate phosphatase (n-C18:1), EC 3.1.3.27
   H2O + Phosphatidylglycerophosphate (dioctadec-11-enoyl, n-C18:1) -> Phosphatidylglycerol (dioctadec-11-enoyl, n-C18:1) + Phosphate  (cytosol)

52. Acylphosphatase (C18:1)
   H2O + Octadecanoyl-phosphate (n-C18:1) -> 2 H+ + Octadecenoate (n-C18:1) + Phosphate  (cytosol)
   Genes: WP_036779180.1

53. 2-acyl-glycerophospho-ethanolamine acyltransferase (n-C18:1)
   2-Acyl-sn-glycero-3-phosphoethanolamine (n-C18:1) + ATP + Octadecenoate (n-C18:1) -> AMP + Phosphatidylethanolamine (dioctadec-11-enoyl, n-C18:1) + Diphosphate  (cytosol)
   Genes: WP_052114935.1

54. Glycerophosphodiester phosphodiesterase (Glycerophosphoglycerol), EC 3.1.4.46
   Glycerophosphoglycerol + H2O -> Glycerol + Glycerol 3-phosphate + H+  (cytosol)
   Genes: WP_036779623.1

55. Glycerol-3-phosphate acyltransferase (C12:0), EC 2.3.1.15
   Dodecanoyl-ACP (n-C12:0ACP) + Glycerol 3-phosphate -> 1-dodecanoyl-sn-glycerol 3-phosphate + Acyl carrier protein  (cytosol)
   Genes: WP_036778611.1

56. Glycerol-3-phosphate acyltransferase (C14:0), EC 2.3.1.15
   Glycerol 3-phosphate + Myristoyl-ACP (n-C14:0ACP) -> 1-tetradecanoyl-sn-glycerol 3-phosphate + Acyl carrier protein  (cytosol)
   Genes: WP_036778611.1

57. Glycerol-3-phosphate acyltransferase (C16:0), EC 2.3.1.15
   Glycerol 3-phosphate + Palmitoyl-ACP (n-C16:0ACP) -> 1-hexadecanoyl-sn-glycerol 3-phosphate + Acyl carrier protein  (cytosol)
   Genes: WP_036778611.1 or WP_036778982.1

58. Glycerol-3-phosphate acyltransferase (C16:1), EC 2.3.1.15
   Glycerol 3-phosphate + Cis-hexadec-9-enoyl-[acyl-carrier protein] (n-C16:1) -> 1-hexadec-9-enoyl-sn-glycerol 3-phosphate + Acyl carrier protein  (cytosol)
   Genes: WP_036778611.1 or WP_036778982.1

59. Glycerol-3-phosphate acyltransferase (C18:0), EC 2.3.1.15
   Glycerol 3-phosphate + Octadecanoyl-ACP (n-C18:0ACP) -> 1-octadecanoyl-sn-glycerol 3-phosphate + Acyl carrier protein  (cytosol)
   Genes: WP_036778611.1 or WP_036778982.1

60. Glycerol-3-phosphate acyltransferase (C18:1), EC 2.3.1.15
   Glycerol 3-phosphate + Cis-octadec-11-enoyl-[acyl-carrier protein] (n-C18:1) -> 1-octadec-11-enoyl-sn-glycerol 3-phosphate + Acyl carrier protein  (cytosol)
   Genes: WP_036778611.1 or WP_036778982.1

61. Glycerol-3-phosphate dehydrogenase (NAD), EC 1.1.1.94
   Glycerol 3-phosphate + NAD+ <-> Dihydroxyacetone phosphate + H+ + NADH  (cytosol)
   Genes: WP_036779434.1

62. Glycerol 3 phosphate dehydrogenase  menaquinone 7
   Glycerol 3-phosphate + Menaquinone 7 -> Dihydroxyacetone phosphate + Menaquinol 7  (cytosol)
   Genes: WP_036782245.1

63. Lysophospholipase L2 (2-acylglycerophosphoethanolamine, n-C16:0), EC 3.1.1.5
   2-Acyl-sn-glycero-3-phosphoethanolamine (n-C16:0) + H2O -> Sn-Glycero-3-phosphoethanolamine + H+ + Hexadecanoate (n-C16:0)  (cytosol)
   Genes: WP_036787554.1

64. Glycerophosphodiester phosphodiesterase (Glycerophosphoethanolamine), EC 3.1.4.46
   Sn-Glycero-3-phosphoethanolamine + H2O -> Ethanolamine + Glycerol 3-phosphate + H+  (cytosol)
   Genes: WP_036779623.1

65. Lysophospholipase L2 (2-acylglycerophosphoethanolamine, n-C18:0), EC 3.1.1.5
   2-Acyl-sn-glycero-3-phosphoethanolamine (n-C18:0) + H2O -> Sn-Glycero-3-phosphoethanolamine + H+ + Octadecanoate (n-C18:0)  (cytosol)
   Genes: WP_036787554.1

66. Phospholipase A1 (phosphatidylethanolamine, n-C12:0) (periplasm)
   H2O + Phosphatidylethanolamine (didodecanoyl, n-C12:0) -> 2-Acyl-sn-glycero-3-phosphoethanolamine (n-C12:0) + Dodecanoate (n-C12:0) + H+  (periplasm)

67. Phospholipase A1 (phosphatidylethanolamine, n-C14:0) (periplasm)
   H2O + Phosphatidylethanolamine (ditetradecanoyl, n-C14:0) -> 2-Acyl-sn-glycero-3-phosphoethanolamine (n-C14:0) + H+ + Tetradecanoate (n-C14:0)  (periplasm)

68. Phospholipase A1 (phosphatidylethanolamine, n-C14:1) (periplasm)
   H2O + Phosphatidylethanolamine (ditetradec-7-enoyl, n-C14:1) -> 2-Acyl-sn-glycero-3-phosphoethanolamine (n-C14:1) + H+ + Tetradecenoate (n-C14:1)  (periplasm)

69. Phospholipase A1 (phosphatidylethanolamine, n-C16:0) (periplasm), EC 3.1.1.32
   H2O + Phosphatidylethanolamine (dihexadecanoyl, n-C16:0) -> 2-Acyl-sn-glycero-3-phosphoethanolamine (n-C16:0) + H+ + Hexadecanoate (n-C16:0)  (periplasm)

70. Phospholipase A1 (phosphatidylethanolamine, n-C16:1) (periplasm)
   H2O + Phosphatidylethanolamine (dihexadec-9enoyl, n-C16:1) -> 2-Acyl-sn-glycero-3-phosphoethanolamine (n-C16:1) + H+ + Hexadecenoate (n-C16:1)  (periplasm)

71. Phospholipase A1 (phosphatidylethanolamine, n-C18:0) (periplasm), EC 3.1.1.32
   H2O + Phosphatidylethanolamine (dioctadecanoyl, n-C18:0) -> 2-Acyl-sn-glycero-3-phosphoethanolamine (n-C18:0) + H+ + Octadecanoate (n-C18:0)  (periplasm)

72. Phospholipase A1 (phosphatidylethanolamine, n-C18:1) (periplasm)
   H2O + Phosphatidylethanolamine (dioctadec-11-enoyl, n-C18:1) -> 2-Acyl-sn-glycero-3-phosphoethanolamine (n-C18:1) + H+ + Octadecenoate (n-C18:1)  (periplasm)

73. Phospholipase A1 (phosphatidylglycerol, n-C14:1) (periplasm)
   H2O + Phosphatidylglycerol (ditetradec-7-enoyl, n-C14:1) -> 2-Acyl-sn-glycero-3-phosphoglycerol (n-C14:1) + H+ + Tetradecenoate (n-C14:1)  (periplasm)

74. Phospholipase A1 (phosphatidylglycerol, n-C16:0) (periplasm)
   H2O + Phosphatidylglycerol (dihexadecanoyl, n-C16:0) -> 2-Acyl-sn-glycero-3-phosphoglycerol (n-C16:0) + H+ + Hexadecanoate (n-C16:0)  (periplasm)

75. Phospholipase A1 (phosphatidylglycerol, n-C18:0) (periplasm)
   H2O + Phosphatidylglycerol (dioctadecanoyl, n-C18:0) -> 2-Acyl-sn-glycero-3-phosphoglycerol (n-C18:0) + H+ + Octadecanoate (n-C18:0)  (periplasm)

76. Phospholipase A2 (phosphatidate, n-C12:0) (periplasm), EC 3.1.1.4
   H2O + 1,2-didodecanoyl-sn-glycerol 3-phosphate -> 1-dodecanoyl-sn-glycerol 3-phosphate + Dodecanoate (n-C12:0) + H+  (periplasm)

77. Lysophospholipase L1 (2-acylglycerophosphotidate, n-C12:0) (periplasm), EC 3.1.1.5
   1-dodecanoyl-sn-glycerol 3-phosphate + H2O -> Dodecanoate (n-C12:0) + Glycerol 3-phosphate + H+  (periplasm)
   Genes: WP_052114841.1

78. Phospholipase A2 (phosphatidate, n-C14:0) (periplasm), EC 3.1.1.4
   H2O + 1,2-ditetradecanoyl-sn-glycerol 3-phosphate -> 1-tetradecanoyl-sn-glycerol 3-phosphate + H+ + Tetradecanoate (n-C14:0)  (periplasm)

79. Lysophospholipase L1 (2-acylglycerophosphotidate, n-C14:0) (periplasm), EC 3.1.1.5
   1-tetradecanoyl-sn-glycerol 3-phosphate + H2O -> Glycerol 3-phosphate + H+ + Tetradecanoate (n-C14:0)  (periplasm)
   Genes: WP_052114841.1

80. Phospholipase A2 (phosphatidate, n-C16:0) (periplasm), EC 3.1.1.4
   H2O + 1,2-dihexadecanoyl-sn-glycerol 3-phosphate -> 1-hexadecanoyl-sn-glycerol 3-phosphate + H+ + Hexadecanoate (n-C16:0)  (periplasm)

81. Lysophospholipase L1 (2-acylglycerophosphotidate, n-C16:0) (periplasm), EC 3.1.1.5
   1-hexadecanoyl-sn-glycerol 3-phosphate + H2O -> Glycerol 3-phosphate + H+ + Hexadecanoate (n-C16:0)  (periplasm)
   Genes: WP_052114841.1

82. Phospholipase A2 (phosphatidate, n-C16:1) (periplasm)
   H2O + 1,2-dihexadec-9-enoyl-sn-glycerol 3-phosphate -> 1-hexadec-9-enoyl-sn-glycerol 3-phosphate + H+ + Hexadecenoate (n-C16:1)  (periplasm)

83. Lysophospholipase L1 (2-acylglycerophosphotidate, n-C16:1) (periplasm)
   1-hexadec-9-enoyl-sn-glycerol 3-phosphate + H2O -> Glycerol 3-phosphate + H+ + Hexadecenoate (n-C16:1)  (periplasm)
   Genes: WP_052114841.1

84. Phospholipase A2 (phosphatidate, n-C18:0) (periplasm), EC 3.1.1.4
   H2O + 1,2-dioctadecanoyl-sn-glycerol 3-phosphate -> 1-octadecanoyl-sn-glycerol 3-phosphate + H+ + Octadecanoate (n-C18:0)  (periplasm)

85. Lysophospholipase L1 (2-acylglycerophosphotidate, n-C18:0) (periplasm), EC 3.1.1.5
   1-octadecanoyl-sn-glycerol 3-phosphate + H2O -> Glycerol 3-phosphate + H+ + Octadecanoate (n-C18:0)  (periplasm)
   Genes: WP_052114841.1

86. Phospholipase A2 (phosphatidate, n-C18:1) (periplasm)
   H2O + 1,2-dioctadec-11-enoyl-sn-glycerol 3-phosphate -> 1-octadec-11-enoyl-sn-glycerol 3-phosphate + H+ + Octadecenoate (n-C18:1)  (periplasm)

87. Lysophospholipase L1 (2-acylglycerophosphotidate, n-C18:1) (periplasm)
   1-octadec-11-enoyl-sn-glycerol 3-phosphate + H2O -> Glycerol 3-phosphate + H+ + Octadecenoate (n-C18:1)  (periplasm)
   Genes: WP_052114841.1

88. Phospholipase A2 (phosphatidylglycerol, n-C12:0) (periplasm)
   H2O + Phosphatidylglycerol (didodecanoyl, n-C12:0) -> 1-Acyl-sn-glycero-3-phosphoglycerol (n-C12:0) + Dodecanoate (n-C12:0) + H+  (periplasm)

89. Lysophospholipase L1 (2-acylglycerophosphoglycerol, n-C12:0) (periplasm)
   1-Acyl-sn-glycero-3-phosphoglycerol (n-C12:0) + H2O -> Dodecanoate (n-C12:0) + Glycerophosphoglycerol + H+  (periplasm)
   Genes: WP_052114841.1

90. Phospholipase A2 (phosphatidylglycerol, n-C14:0) (periplasm)
   H2O + Phosphatidylglycerol (ditetradecanoyl, n-C14:0) -> 1-Acyl-sn-glycero-3-phosphoglycerol (n-C14:0) + H+ + Tetradecanoate (n-C14:0)  (periplasm)

91. Lysophospholipase L1 (2-acylglycerophosphoglycerol, n-C14:0) (periplasm)
   1-Acyl-sn-glycero-3-phosphoglycerol (n-C14:0) + H2O -> Glycerophosphoglycerol + H+ + Tetradecanoate (n-C14:0)  (periplasm)
   Genes: WP_052114841.1

92. Phospholipase A2 (phosphatidylglycerol, n-C18:1) (periplasm)
   H2O + Phosphatidylglycerol (dioctadec-11-enoyl, n-C18:1) -> 1-Acyl-sn-glycero-3-phosphoglycerol (n-C18:1) + H+ + Octadecenoate (n-C18:1)  (periplasm)

93. Lysophospholipase L1 (2-acylglycerophosphoglycerol, n-C18:1) (periplasm)
   1-Acyl-sn-glycero-3-phosphoglycerol (n-C18:1) + H2O -> Glycerophosphoglycerol + H+ + Octadecenoate (n-C18:1)  (periplasm)
   Genes: WP_052114841.1